Metabolism of xenobiotics by cytochrome P450 - Anopheles coluzzii
KEGG pathway acoz00980
Organism: Anopheles coluzzii (Eukaryotes > Animals > Insects > Diptera)
Genes are placed on KEGG's reference pathway by orthology. The organism may not use every step.
Class: Metabolism > Xenobiotics biodegradation and metabolism

## Reactions
  (1R,2S)-Naphthalene 1,2-oxide => (1R)-Hydroxy-(2R)-glutathionyl-1,2-dihydronaphthalene. (1R,2S)-Naphthalene 1,2-oxide + Glutathione <=> (1R)-Hydroxy-(2R)-glutathionyl-1,2-dihydronaphthalene (R07002, EC 2.5.1.18). Catalysed by glutathione S-transferase: GstD11 (120952433), 120959218, gfzf (120960599), 120961135, 120953564, 120953565, 120947660, 120954846, 120954904, 120948928, 120949165, 120949488, 120949489, 120949491, GstT3 (120956731), 120956871, 120956872, 120956873, 120956874, 120956875, 120956876, 120956877, 120956878, 120949965, 120957398, 120950829, 120951126; prostaglandin-H2 D-isomerase / glutathione transferase: GstS1 (120956136).
  1,2-Dihydronaphthalene-1,2-diol => Naphthalene-1,2-diol. 1,2-Dihydronaphthalene-1,2-diol + NADP+ <=> Naphthalene-1,2-diol + NADPH + H+ (R07015, EC 1.3.1.20). Catalysed by dihydrodiol dehydrogenase / D-xylose 1-dehydrogenase (NADP): 120958717, 120955603.
  (1S,2R)-Naphthalene 1,2-oxide => (1R)-Glutathionyl-(2R)-hydroxy-1,2-dihydronaphthalene. (1S,2R)-Naphthalene 1,2-oxide + Glutathione <=> (1R)-Glutathionyl-(2R)-hydroxy-1,2-dihydronaphthalene (R07003, EC 2.5.1.18). Catalysed by glutathione S-transferase: GstD11, 120959218, gfzf, 120961135, 120953564, 120953565, 120947660, 120954846, 120954904, 120948928, 120949165, 120949488, 120949489, 120949491, GstT3, 120956871, 120956872, 120956873, 120956874, 120956875, 120956876, 120956877, 120956878, 120949965, 120957398, 120950829, 120951126; prostaglandin-H2 D-isomerase / glutathione transferase: GstS1.
  (1S,2R)-Naphthalene 1,2-oxide => (1S)-Hydroxy-(2S)-glutathionyl-1,2-dihydronaphthalene. (1S,2R)-Naphthalene 1,2-oxide + Glutathione <=> (1S)-Hydroxy-(2S)-glutathionyl-1,2-dihydronaphthalene (R07004, EC 2.5.1.18). Catalysed by glutathione S-transferase: GstD11, 120959218, gfzf, 120961135, 120953564, 120953565, 120947660, 120954846, 120954904, 120948928, 120949165, 120949488, 120949489, 120949491, GstT3, 120956871, 120956872, 120956873, 120956874, 120956875, 120956876, 120956877, 120956878, 120949965, 120957398, 120950829, 120951126; prostaglandin-H2 D-isomerase / glutathione transferase: GstS1.
  1-Nitronaphthalene-7,8-oxide => 1-Nitro-7-hydroxy-8-glutathionyl-7,8-dihydronaphthalene. 1-Nitronaphthalene-7,8-oxide + Glutathione <=> 1-Nitro-7-hydroxy-8-glutathionyl-7,8-dihydronaphthalene (R07023, EC 2.5.1.18). Catalysed by glutathione S-transferase: GstD11, 120959218, gfzf, 120961135, 120953564, 120953565, 120947660, 120954846, 120954904, 120948928, 120949165, 120949488, 120949489, 120949491, GstT3, 120956871, 120956872, 120956873, 120956874, 120956875, 120956876, 120956877, 120956878, 120949965, 120957398, 120950829, 120951126; prostaglandin-H2 D-isomerase / glutathione transferase: GstS1.
  1-Nitronaphthalene-7,8-oxide => 1-Nitro-7-glutathionyl-8-hydroxy-7,8-dihydronaphthalene. 1-Nitronaphthalene-7,8-oxide + Glutathione <=> 1-Nitro-7-glutathionyl-8-hydroxy-7,8-dihydronaphthalene (R07024, EC 2.5.1.18). Catalysed by glutathione S-transferase: GstD11, 120959218, gfzf, 120961135, 120953564, 120953565, 120947660, 120954846, 120954904, 120948928, 120949165, 120949488, 120949489, 120949491, GstT3, 120956871, 120956872, 120956873, 120956874, 120956875, 120956876, 120956877, 120956878, 120949965, 120957398, 120950829, 120951126; prostaglandin-H2 D-isomerase / glutathione transferase: GstS1.
  1-Nitronaphthalene-5,6-oxide => 1-Nitro-5-hydroxy-6-glutathionyl-5,6-dihydronaphthalene. 1-Nitronaphthalene-5,6-oxide + Glutathione <=> 1-Nitro-5-hydroxy-6-glutathionyl-5,6-dihydronaphthalene (R07025, EC 2.5.1.18). Catalysed by glutathione S-transferase: GstD11, 120959218, gfzf, 120961135, 120953564, 120953565, 120947660, 120954846, 120954904, 120948928, 120949165, 120949488, 120949489, 120949491, GstT3, 120956871, 120956872, 120956873, 120956874, 120956875, 120956876, 120956877, 120956878, 120949965, 120957398, 120950829, 120951126; prostaglandin-H2 D-isomerase / glutathione transferase: GstS1.
  1-Nitronaphthalene-5,6-oxide => 1-Nitro-5-glutathionyl-6-hydroxy-5,6-dihydronaphthalene. 1-Nitronaphthalene-5,6-oxide + Glutathione <=> 1-Nitro-5-glutathionyl-6-hydroxy-5,6-dihydronaphthalene (R07026, EC 2.5.1.18). Catalysed by glutathione S-transferase: GstD11, 120959218, gfzf, 120961135, 120953564, 120953565, 120947660, 120954846, 120954904, 120948928, 120949165, 120949488, 120949489, 120949491, GstT3, 120956871, 120956872, 120956873, 120956874, 120956875, 120956876, 120956877, 120956878, 120949965, 120957398, 120950829, 120951126; prostaglandin-H2 D-isomerase / glutathione transferase: GstS1.
  Bromobenzene-3,4-oxide => 3,4-Dihydro-3-hydroxy-4-S-glutathionyl bromobenzene. Bromobenzene-3,4-oxide + Glutathione <=> 3,4-Dihydro-3-hydroxy-4-S-glutathionyl bromobenzene (R07069, EC 2.5.1.18). Catalysed by glutathione S-transferase: GstD11, 120959218, gfzf, 120961135, 120953564, 120953565, 120947660, 120954846, 120954904, 120948928, 120949165, 120949488, 120949489, 120949491, GstT3, 120956871, 120956872, 120956873, 120956874, 120956875, 120956876, 120956877, 120956878, 120949965, 120957398, 120950829, 120951126; prostaglandin-H2 D-isomerase / glutathione transferase: GstS1.
  Bromobenzene-2,3-oxide => 2,3-Dihydro-2-S-glutathionyl-3-hydroxy bromobenzene. Bromobenzene-2,3-oxide + Glutathione <=> 2,3-Dihydro-2-S-glutathionyl-3-hydroxy bromobenzene (R07070, EC 2.5.1.18). Catalysed by glutathione S-transferase: GstD11, 120959218, gfzf, 120961135, 120953564, 120953565, 120947660, 120954846, 120954904, 120948928, 120949165, 120949488, 120949489, 120949491, GstT3, 120956871, 120956872, 120956873, 120956874, 120956875, 120956876, 120956877, 120956878, 120949965, 120957398, 120950829, 120951126; prostaglandin-H2 D-isomerase / glutathione transferase: GstS1.
  Benzo[a]pyrene-7,8-dihydrodiol => 7,8-Dihydro-7-hydroxy-8-S-glutathionyl-benzo[a]pyrene. Benzo[a]pyrene-7,8-dihydrodiol + Glutathione <=> 7,8-Dihydro-7-hydroxy-8-S-glutathionyl-benzo[a]pyrene + H2O (R07084, EC 2.5.1.18). Catalysed by glutathione S-transferase: GstD11, 120959218, gfzf, 120961135, 120953564, 120953565, 120947660, 120954846, 120954904, 120948928, 120949165, 120949488, 120949489, 120949491, GstT3, 120956871, 120956872, 120956873, 120956874, 120956875, 120956876, 120956877, 120956878, 120949965, 120957398, 120950829, 120951126; prostaglandin-H2 D-isomerase / glutathione transferase: GstS1.
  Benzo[a]pyrene-4,5-oxide => 4,5-Dihydro-4-hydroxy-5-S-glutathionyl-benzo[a]pyrene. Benzo[a]pyrene-4,5-oxide + Glutathione <=> 4,5-Dihydro-4-hydroxy-5-S-glutathionyl-benzo[a]pyrene (R07083, EC 2.5.1.18). Catalysed by glutathione S-transferase: GstD11, 120959218, gfzf, 120961135, 120953564, 120953565, 120947660, 120954846, 120954904, 120948928, 120949165, 120949488, 120949489, 120949491, GstT3, 120956871, 120956872, 120956873, 120956874, 120956875, 120956876, 120956877, 120956878, 120949965, 120957398, 120950829, 120951126; prostaglandin-H2 D-isomerase / glutathione transferase: GstS1.
  2,2-Dichloroacetaldehyde => S-(2,2-Dichloro-1-hydroxy)ethyl glutathione. 2,2-Dichloroacetaldehyde + Glutathione <=> S-(2,2-Dichloro-1-hydroxy)ethyl glutathione (R07091, EC 2.5.1.18). Catalysed by glutathione S-transferase: GstD11, 120959218, gfzf, 120961135, 120953564, 120953565, 120947660, 120954846, 120954904, 120948928, 120949165, 120949488, 120949489, 120949491, GstT3, 120956871, 120956872, 120956873, 120956874, 120956875, 120956876, 120956877, 120956878, 120949965, 120957398, 120950829, 120951126; prostaglandin-H2 D-isomerase / glutathione transferase: GstS1.
  1,1-Dichloroethylene epoxide => 2-(S-Glutathionyl)acetyl chloride. 1,1-Dichloroethylene epoxide + Glutathione <=> 2-(S-Glutathionyl)acetyl chloride + Hydrochloric acid (R07092, EC 2.5.1.18). Catalysed by glutathione S-transferase: GstD11, 120959218, gfzf, 120961135, 120953564, 120953565, 120947660, 120954846, 120954904, 120948928, 120949165, 120949488, 120949489, 120949491, GstT3, 120956871, 120956872, 120956873, 120956874, 120956875, 120956876, 120956877, 120956878, 120949965, 120957398, 120950829, 120951126; prostaglandin-H2 D-isomerase / glutathione transferase: GstS1.
  2-(S-Glutathionyl)acetyl chloride => 2-(S-Glutathionyl)acetyl glutathione. 2-(S-Glutathionyl)acetyl chloride + Glutathione <=> 2-(S-Glutathionyl)acetyl glutathione + Hydrochloric acid (R07094, EC 2.5.1.18). Catalysed by glutathione S-transferase: GstD11, 120959218, gfzf, 120961135, 120953564, 120953565, 120947660, 120954846, 120954904, 120948928, 120949165, 120949488, 120949489, 120949491, GstT3, 120956871, 120956872, 120956873, 120956874, 120956875, 120956876, 120956877, 120956878, 120949965, 120957398, 120950829, 120951126; prostaglandin-H2 D-isomerase / glutathione transferase: GstS1.
  Chloroacetyl chloride => S-(2-Chloroacetyl)glutathione. Chloroacetyl chloride + Glutathione <=> S-(2-Chloroacetyl)glutathione + Hydrochloric acid (R07093, EC 2.5.1.18). Catalysed by glutathione S-transferase: GstD11, 120959218, gfzf, 120961135, 120953564, 120953565, 120947660, 120954846, 120954904, 120948928, 120949165, 120949488, 120949489, 120949491, GstT3, 120956871, 120956872, 120956873, 120956874, 120956875, 120956876, 120956877, 120956878, 120949965, 120957398, 120950829, 120951126; prostaglandin-H2 D-isomerase / glutathione transferase: GstS1.
  Chloral hydrate => Trichloroacetate. Chloral hydrate + NAD+ <=> Trichloroacetate + NADH + H+ (R07104, EC 1.2.1.5). Catalysed by aldehyde dehydrogenase (NAD(P)+): Aldh-III (120950851).
  Chloral hydrate => Trichloroethanol. Chloral hydrate + NADH + H+ <=> Trichloroethanol + NAD+ + H2O (R07105, EC 1.1.1.1). Catalysed by S-(hydroxymethyl)glutathione dehydrogenase / alcohol dehydrogenase: Fdh (120957900).
  Trichloroethanol <=> Trichloroethanol glucuronide. Trichloroethanol + UDP-glucuronate <=> Trichloroethanol glucuronide + UDP (R07106, EC 2.4.1.17). Catalysed by glucuronosyltransferase: 120951287, 120958710, 120959006, 120959007, 120960113, 120953259, 120953260, 120954599, 120954755, 120948138, 120955198, 120948893, 120949183, 120949990, 120951035, 120957987.
  Trichloroethene => S-(1,2-Dichlorovinyl)glutathione. Trichloroethene + Glutathione <=> S-(1,2-Dichlorovinyl)glutathione + Hydrochloric acid (R07100, EC 2.5.1.18). Catalysed by glutathione S-transferase: GstD11, 120959218, gfzf, 120961135, 120953564, 120953565, 120947660, 120954846, 120954904, 120948928, 120949165, 120949488, 120949489, 120949491, GstT3, 120956871, 120956872, 120956873, 120956874, 120956875, 120956876, 120956877, 120956878, 120949965, 120957398, 120950829, 120951126; prostaglandin-H2 D-isomerase / glutathione transferase: GstS1.
  2-Bromoacetaldehyde => S-(Formylmethyl)glutathione. 2-Bromoacetaldehyde + Glutathione <=> S-(Formylmethyl)glutathione + Hydrobromic acid (R07116, EC 2.5.1.18). Catalysed by glutathione S-transferase: GstD11, 120959218, gfzf, 120961135, 120953564, 120953565, 120947660, 120954846, 120954904, 120948928, 120949165, 120949488, 120949489, 120949491, GstT3, 120956871, 120956872, 120956873, 120956874, 120956875, 120956876, 120956877, 120956878, 120949965, 120957398, 120950829, 120951126; prostaglandin-H2 D-isomerase / glutathione transferase: GstS1.
  1,2-Dibromoethane => Glutathione episulfonium ion. 1,2-Dibromoethane + Glutathione + H+ <=> Glutathione episulfonium ion + 2 Hydrobromic acid (R07113, EC 2.5.1.18). Catalysed by glutathione S-transferase: GstD11, 120959218, gfzf, 120961135, 120953564, 120953565, 120947660, 120954846, 120954904, 120948928, 120949165, 120949488, 120949489, 120949491, GstT3, 120956871, 120956872, 120956873, 120956874, 120956875, 120956876, 120956877, 120956878, 120949965, 120957398, 120950829, 120951126; prostaglandin-H2 D-isomerase / glutathione transferase: GstS1.
  Aflatoxin B1-exo-8,9-epoxide => Aflatoxin B1exo-8,9-epoxide-GSH. Aflatoxin B1-exo-8,9-epoxide + Glutathione <=> Aflatoxin B1exo-8,9-epoxide-GSH (R09409, EC 2.5.1.18). Catalysed by glutathione S-transferase: GstD11, 120959218, gfzf, 120961135, 120953564, 120953565, 120947660, 120954846, 120954904, 120948928, 120949165, 120949488, 120949489, 120949491, GstT3, 120956871, 120956872, 120956873, 120956874, 120956875, 120956876, 120956877, 120956878, 120949965, 120957398, 120950829, 120951126; prostaglandin-H2 D-isomerase / glutathione transferase: GstS1.
  Links 4-(Methylnitrosamino)-1-(3-pyridyl)-1-butanol and 4-(Methylnitrosamino)-1-(3-pyridyl)-1-butanol glucuronide. 4-(Methylnitrosamino)-1-(3-pyridyl)-1-butanol + UDP-glucuronate <=> 4-(Methylnitrosamino)-1-(3-pyridyl)-1-butanol glucuronide + UDP (R09426, EC 2.4.1.17). Catalysed by glucuronosyltransferase: 120951287, 120958710, 120959006, 120959007, 120960113, 120953259, 120953260, 120954599, 120954755, 120948138, 120955198, 120948893, 120949183, 120949990, 120951035, 120957987.
  Links 4-(Methylnitrosamino)-1-(3-pyridyl)-1-butanol and NNAL-N-glucuronide. 4-(Methylnitrosamino)-1-(3-pyridyl)-1-butanol + UDP-glucuronate <=> NNAL-N-glucuronide + UDP (R09427, EC 2.4.1.17). Catalysed by glucuronosyltransferase: 120951287, 120958710, 120959006, 120959007, 120960113, 120953259, 120953260, 120954599, 120954755, 120948138, 120955198, 120948893, 120949183, 120949990, 120951035, 120957987.

## Compounds on the reference map, across all species
Nicotine; Naphthalene; 1,4-Naphthoquinone; Naphthalene-1,2-diol; 1,2-Dihydronaphthalene-1,2-diol; Chloroacetic acid; Trichloroethene; Aflatoxin B1; Chloral hydrate; Trichloroethanol; Benzo[a]pyrene; Bromobenzene; 1,2-Dibromoethane; TCE epoxide; Dichloroacetate; Trichloroacetate; Aflatoxin B1exo-8,9-epoxide-GSH; 2-Naphthol; 1-Naphthol; 1,1-Dichloroethylene; 1-Nitronaphthalene; 4-Bromophenol; 9-Hydroxybenzo[a]pyrene; 1,2-Naphthoquinone; 1,2-Dihydroxy-3,4-epoxy-1,2,3,4-tetrahydronaphthalene; 1,4-Dihydroxynaphthalene; (1R,2S)-Naphthalene 1,2-oxide; (1S,2R)-Naphthalene 1,2-oxide; 1-Nitrosonaphthalene; N-Hydroxy-1-aminonaphthalene; 1-Naphthylamine; (1R)-Hydroxy-(2R)-glutathionyl-1,2-dihydronaphthalene; (1S)-Hydroxy-(2S)-glutathionyl-1,2-dihydronaphthalene; (1R)-Glutathionyl-(2R)-hydroxy-1,2-dihydronaphthalene; (1R)-Hydroxy-(2R)-N-acetyl-L-cysteinyl-1,2-dihydronaphthalene; (1R)-N-Acetyl-L-cysteinyl-(2R)-hydroxy-1,2-dihydronaphthalene; (1S)-Hydroxy-(2S)-N-acetyl-L-cysteinyl-1,2-dihydronaphthalene; (1R,2R)-3-[(1,2-Dihydro-2-hydroxy-1-naphthalenyl)thio]-2-oxopropanoic acid; 1-Nitronaphthalene-5,6-oxide; 1-Nitro-5,6-dihydroxy-dihydronaphthalene; 1-Nitronaphthalene-7,8-oxide; 1-Nitro-7-hydroxy-8-glutathionyl-7,8-dihydronaphthalene; 1-Nitro-7-glutathionyl-8-hydroxy-7,8-dihydronaphthalene; 1-Nitro-5-hydroxy-6-glutathionyl-5,6-dihydronaphthalene; 1-Nitro-5-glutathionyl-6-hydroxy-5,6-dihydronaphthalene; Bromobenzene-3,4-oxide; Bromobenzene-2,3-oxide; 2-Bromophenol; Bromobenzene-2,3-dihydrodiol; 4-Bromocatechol; Bromobenzene-3,4-dihydrodiol; 4-Bromophenol-2,3-epoxide; 4-Bromo-3,5-cyclohexadiene-1,2-dione; 3,4-Dihydro-3-hydroxy-4-S-glutathionyl bromobenzene; 2,3-Dihydro-2-S-glutathionyl-3-hydroxy bromobenzene; Benzo[a]pyrene-9,10-oxide; Benzo[a]pyrene-7,8-oxide; Benzo[a]pyrene-4,5-oxide; Benzo[a]pyrene-7,8-dihydrodiol; Benzo[a]pyrene-7,8-dihydrodiol-9,10-oxide; 9-Hydroxybenzo[a]pyrene-4,5-oxide; 4,5-Dihydro-4-hydroxy-5-S-glutathionyl-benzo[a]pyrene; 7,8-Dihydro-7-hydroxy-8-S-glutathionyl-benzo[a]pyrene; 1,1-Dichloroethylene epoxide; 2,2-Dichloroacetaldehyde; Chloroacetyl chloride; 2,2-Dichloro-1,1-ethanediol; S-(2,2-Dichloro-1-hydroxy)ethyl glutathione; 2-S-Glutathionyl acetate; 2-(S-Glutathionyl)acetyl glutathione; S-(2-Chloroacetyl)glutathione; 2-(S-Glutathionyl)acetyl chloride; Chloral; Dichloroacetyl chloride; S-(1,2-Dichlorovinyl)glutathione; Trichloroethanol glucuronide; 2-Bromoacetaldehyde; S-(Formylmethyl)glutathione; Thiodiacetic acid; Thiodiacetic acid sulfoxide; Glutathione episulfonium ion; S-(2-Hydroxyethyl)glutathione; S-(2-Hydroxyethyl)-N-acetyl-L-cysteine; S-[2-(N7-Guanyl)ethyl]-N-acetyl-L-cysteine; 4-(N-Nitrosomethylamino)-1-(3-pyridyl)-1-butanone; Aflatoxin M1; 7,12-Dimethylbenz[a]anthracene; 1a,11b-Dihydro-4,9-dimethylbenz[a]anthra[3,4-b]oxirene; trans-3,4-Dihydro-3,4-dihydroxy-7,12-dimethylbenz[a]anthracene; (1aalpha,2beta,3alpha,11calpha)-1a,2,3,11c-Tetrahydro-6,11-dimethylbenzo[6,7]phenanthro[3,4-b]oxirene-2,3-diol; 7-Hydroxymethyl-12-methylbenz[a]anthracene; 7-Hydroxymethyl-12-methylbenz[a]anthracene sulfate; 4-[(Hydroxymethyl)nitrosoamino]-1-(3-pyridinyl)-1-butanone; 4-(Nitrosoamino)-1-(3-pyridinyl)-1-butanone; 4-Hydroxy-1-(3-pyridinyl)-1-butanone; 4-Hydroxy-4-(methylnitrosoamino)-1-(3-pyridinyl)-1-butanone; 4-Oxo-1-(3-pyridyl)-1-butanone; N-Nitrosomethanamine; 3-Succinoylpyridine; 4-(Methylnitrosamino)-1-(3-pyridyl)-1-butanol; 1-(Methylnitrosoamino)-4-(3-pyridinyl)-1,4-butanediol; 5-(3-Pyridyl)-2-hydroxytetrahydrofuran; gamma-Hydroxy-3-pyridinebutanoate; alpha-[3-[(Hydroxymethyl)nitrosoamino]propyl]-3-pyridinemethanol; alpha-[3-(Nitrosoamino)propyl]-3-pyridinemethanol; 1-(3-Pyridinyl)-1,4-butanediol; Aflatoxin Q1; Aflatoxin B1-exo-8,9-epoxide; Aflatoxin B1 diol; Aflatoxin B1 dialdehyde; 6-[2,3-Dihydroxy-1-(hydroxymethyl)propyl]-1,2-dihydro-7-hydroxy-9-methoxy-cyclopenta[c][1]benzopyran-3,4-dione; 1,2,3,4-Tetrahydro-alpha,7-dihydroxy-beta-(hydroxymethyl)-9-methoxy-3,4-dioxocyclopenta[c][1]benzopyran-6-propanal; alpha-(1,2-Dihydroxyethyl)-1,2,3,4-tetrahydro-7-hydroxy-9-methoxy-3,4-dioxocyclopenta[c][1]benzopyran-6-acetaldehyde; Aflatoxin-M1-8,9-epoxide; Aflatoxin B1-endo-8,9-epoxide; 4-(Methylnitrosamino)-1-(1-oxido-3-pyridinyl)-1-butanone; 4-(Methylnitrosamino)-1-(3-pyridyl-N-oxide)-1-butanol; 7,12-Dimethylbenz[a]anthracene 5,6-oxide; 4-(Methylnitrosamino)-1-(3-pyridyl)-1-butanol glucuronide; NNAL-N-glucuronide; trans-5,6-Dihydro-5,6-dihydroxy-7,12-dimethylbenz[a]anthracene
